Pathway: O-Antigen nucleotide sugar biosynthesis - Paenibacillus rhizovicinus
KEGG pathway prz00541
Organism: Paenibacillus rhizovicinus (Prokaryotes > Bacteria > Bacilli > Paenibacillus)
Derived from the reference map by orthology, which does not show that the pathway is active here.
Class: Metabolism > Glycan biosynthesis and metabolism

[dTDP-L-Rha biosynthesis, Glc-1P => dTDP-L-Rha (module M00793, complete in this genome)]
Step 1: D-Glucose 1-phosphate => dTDP-glucose. dTTP + D-Glucose 1-phosphate <=> Diphosphate + dTDP-glucose (R02328, EC 2.7.7.24). Catalysed by glucose-1-phosphate thymidylyltransferase: GZH47_12270, GZH47_23170.
Step 2: dTDP-glucose => dTDP-4-oxo-6-deoxy-D-glucose. dTDP-glucose <=> dTDP-4-oxo-6-deoxy-D-glucose + H2O (R06513, EC 4.2.1.46). Catalysed by dTDP-glucose 4,6-dehydratase: rfbB (GZH47_12260), rfbB (GZH47_12340).
Step 3: dTDP-4-oxo-6-deoxy-D-glucose <=> dTDP-4-dehydro-beta-L-rhamnose (R06514, EC 5.1.3.13). Catalysed by dTDP-4-dehydrorhamnose 3,5-epimerase: rfbC (GZH47_12265), rfbC (GZH47_12345).
Step 4: dTDP-4-dehydro-beta-L-rhamnose => dTDP-L-rhamnose. dTDP-L-rhamnose + NADP+ <=> dTDP-4-dehydro-beta-L-rhamnose + NADPH + H+ (R02777, EC 1.1.1.133). Catalysed by dTDP-4-dehydrorhamnose reductase: rfbD (GZH47_12255), rfbD (GZH47_12335), GZH47_23245.

[GDP-DDmanHep biosynthesis, sedoheptulose-7P => GDP-DDmanHep (module M01028, complete in this genome)]
Step 1: Sedoheptulose 7-phosphate <=> D-glycero-alpha-D-manno-Heptose 7-phosphate (R09769, EC 5.3.1.28). Catalysed by D-sedoheptulose 7-phosphate isomerase: GZH47_12280, GZH47_23830, GZH47_24605.
Step 2: D-glycero-alpha-D-manno-Heptose 7-phosphate => D-glycero-alpha-D-manno-Heptose 1,7-bisphosphate. D-glycero-alpha-D-manno-Heptose 7-phosphate + ATP <=> D-glycero-alpha-D-manno-Heptose 1,7-bisphosphate + ADP (R09770, EC 2.7.1.168). Catalysed by D-glycero-alpha-D-manno-heptose-7-phosphate kinase: GZH47_12305.
Step 3: D-glycero-alpha-D-manno-Heptose 1,7-bisphosphate => D-glycero-alpha-D-manno-Heptose 1-phosphate. D-glycero-alpha-D-manno-Heptose 1,7-bisphosphate + H2O <=> D-glycero-alpha-D-manno-Heptose 1-phosphate + Orthophosphate (R09771, EC 3.1.3.83). Catalysed by D-glycero-D-manno-heptose 1,7-bisphosphate phosphatase: GZH47_12295.
Step 4: D-glycero-alpha-D-manno-Heptose 1-phosphate => GDP-D-glycero-alpha-D-manno-heptose. D-glycero-alpha-D-manno-Heptose 1-phosphate + GTP <=> GDP-D-glycero-alpha-D-manno-heptose + Diphosphate (R09772, EC 2.7.7.71). Catalysed by D-glycero-alpha-D-manno-heptose 1-phosphate guanylyltransferase: GZH47_12300.

[GDP-L-Fuc biosynthesis, GDP-Man => GDP-L-Fuc (module M01016, complete in this genome)]
Step 1: GDP-mannose => GDP-4-dehydro-6-deoxy-D-mannose. GDP-mannose <=> GDP-4-dehydro-6-deoxy-D-mannose + H2O (R00888, EC 4.2.1.47). Catalysed by GDPmannose 4,6-dehydratase: gmd (GZH47_08365).
Step 2: GDP-4-dehydro-6-deoxy-D-mannose => GDP-L-fucose. GDP-L-fucose + NADP+ <=> GDP-4-dehydro-6-deoxy-D-mannose + NADPH + H+ (R05692, EC 1.1.1.271). Catalysed by GDP-L-fucose synthase: GZH47_08370.

[UDP-GalNAcA biosynthesis, UDP-GlcNAc => UDP-GalNAcA (module M01036, partly present)]
Step 1: UDP-N-acetyl-alpha-D-glucosamine => UDP-N-acetyl-2-amino-2-deoxy-D-glucuronate. UDP-N-acetyl-alpha-D-glucosamine + 2 NAD+ + H2O <=> UDP-N-acetyl-2-amino-2-deoxy-D-glucuronate + 2 NADH + 2 H+ (R00421, EC 1.1.1.136). Catalysed by UDP-N-acetyl-D-glucosamine/UDP-N-acetyl-D-galactosamine dehydrogenase: GZH47_13885.
Step 2: UDP-N-acetyl-2-amino-2-deoxy-D-glucuronate <=> UDP-N-acetyl-D-galactosaminuronic acid. Reaction R08706. No gene is listed for this step.
Step 3: From the substrate of step 1: UDP-N-acetyl-alpha-D-glucosamine => UDP-N-acetyl-D-galactosamine. Reaction R00418. No gene is listed for this step.
Step 4: UDP-N-acetyl-D-galactosamine => UDP-N-acetyl-D-galactosaminuronic acid. UDP-N-acetyl-D-galactosamine + 2 NAD+ + H2O <=> UDP-N-acetyl-D-galactosaminuronic acid + 2 NADH + 2 H+ (R06894, EC 1.1.1.-). Catalysed by UDP-N-acetyl-D-glucosamine/UDP-N-acetyl-D-galactosamine dehydrogenase: GZH47_13885.

[Further reactions]
* UDP-glucose => UDP-glucuronate. UDP-glucose + H2O + 2 NAD+ <=> UDP-glucuronate + 2 NADH + 2 H+ (R00286, EC 1.1.1.22). Catalysed by UDPglucose 6-dehydrogenase: GZH47_08330, GZH47_11455, GZH47_28360.
* Sedoheptulose 7-phosphate <=> D-glycero-beta-D-manno-Heptose 7-phosphate (R05645, EC 5.3.1.28). Catalysed by D-sedoheptulose 7-phosphate isomerase: GZH47_12280, GZH47_23830, GZH47_24605.
* D-glycero-beta-D-manno-Heptose 1,7-bisphosphate => D-glycero-beta-D-manno-Heptose 1-phosphate. D-glycero-beta-D-manno-Heptose 1,7-bisphosphate + H2O <=> D-glycero-beta-D-manno-Heptose 1-phosphate + Orthophosphate (R05647, EC 3.1.3.82). Catalysed by D-glycero-D-manno-heptose 1,7-bisphosphate phosphatase: GZH47_12295.
* CDP-glucose => CDP-4-dehydro-6-deoxy-D-glucose. CDP-glucose <=> CDP-4-dehydro-6-deoxy-D-glucose + H2O (R02426, EC 4.2.1.45). Catalysed by CDP-glucose 4,6-dehydratase: rfbG (GZH47_04320).
* UDP-N-acetyl-2-amino-2-deoxy-D-glucuronate => UDP-2-acetamido-2-deoxy-alpha-D-ribo-hex-3-uluronate. UDP-N-acetyl-2-amino-2-deoxy-D-glucuronate + NAD+ <=> UDP-2-acetamido-2-deoxy-alpha-D-ribo-hex-3-uluronate + NADH + H+ (R10140, EC 1.1.1.335). Catalysed by UDP-N-acetyl-2-amino-2-deoxyglucuronate dehydrogenase: GZH47_11580.
* UDP-N-acetyl-alpha-D-glucosamine <=> UDP-N-acetyl-D-mannosamine (R00420, EC 5.1.3.14). Catalysed by UDP-N-acetylglucosamine 2-epimerase (non-hydrolysing): wecB (GZH47_18090), wecB (GZH47_23235).
* D-Mannose 1-phosphate <=> GDP-mannose. GTP + D-Mannose 1-phosphate <=> Diphosphate + GDP-mannose (R00885, EC 2.7.7.13). Catalysed by mannose-1-phosphate guanylyltransferase: GZH47_08320, GZH47_15345.
* D-Glucose 1-phosphate <=> UDP-glucose. UTP + D-Glucose 1-phosphate <=> Diphosphate + UDP-glucose (R00289, EC 2.7.7.9). Catalysed by UTP--glucose-1-phosphate uridylyltransferase: galU (GZH47_08380), galU (GZH47_12375), galU (GZH47_20620), galU (GZH47_28355).
* N-Acetyl-alpha-D-glucosamine 1-phosphate => UDP-N-acetyl-alpha-D-glucosamine. UTP + N-Acetyl-alpha-D-glucosamine 1-phosphate <=> Diphosphate + UDP-N-acetyl-alpha-D-glucosamine (R00416, EC 2.7.7.23). Catalysed by bifunctional UDP-N-acetylglucosamine pyrophosphorylase / glucosamine-1-phosphate N-acetyltransferase: glmU (GZH47_16010).

[Modules complete in this genome]
* dTDP-L-Rha biosynthesis, Glc-1P => dTDP-L-Rha (M00793)
* GDP-L-Fuc biosynthesis, GDP-Man => GDP-L-Fuc (M01016)
* GDP-DDmanHep biosynthesis, sedoheptulose-7P => GDP-DDmanHep (M01028)
